Galactose metabolism in Formosa sediminum

Class: Carbohydrate metabolism. Proteins placed by automatic annotation (unreviewed entries).

Member: UDP-glucose 4-epimerase (EC 5.1.3.2). Genes: galE (FNB79_02500, A0A516GMY0)
  UDP-alpha-D-glucose = UDP-alpha-D-galactose [RHEA:22168]
